One subsystem of Gut microbiome atlas model msp_0095, a genome-scale metabolic model of unclassified Ruminococcaceae (metagenomic species pangenome msp_0095): 5 reactions.
The model file names no subsystems; reactions are grouped by the subsystem or pathway that their identifiers have in BiGG, VMH, KEGG or MetaCyc, so a group may be only a fragment of its pathway.

1. UTP:alpha-D-glucose-1-phosphate uridylyltransferase, EC 2.7.7.9
   UTP + Glucose-1-phosphate <=> PPi + UDP-glucose  (cytosol)

2. UDPglucose:NAD+ oxidoreductase, EC 1.1.1.22
   H2O + 2 NAD + UDP-glucose => 2 NADH + 3 H+ + UDPglucuronate  (cytosol)

3. D-xylose:NADP+ 1-oxidoreductase, EC 1.1.1.179
   NADP + Xylose <=> NADPH + H+ + D-Xylonolactone  (cytosol)

4. ATP:L-rhamnulose 1-phosphotransferase, EC 2.7.1.5
   ATP + L-Lyxulose <=> ADP + L-Xylulose 1-phosphate  (cytosol)

5. Xylitol:NADP+ 4-oxidoreductase (L-xylulose-forming), EC 1.1.1.10
   NADPH + H+ + L-Lyxulose => NADP + Xylitol  (cytosol)

Subsystem: Pentose and glucuronate interconversions